Arginine biosynthesis - Huiozyma naganishii
KEGG pathway kng00220
Organism: Huiozyma naganishii (Eukaryotes > Fungi > Ascomycetes > Saccharomycetes)
Genes are placed on KEGG's reference pathway by orthology. The organism may not use every step.
Class: Metabolism > Amino acid metabolism

Ornithine biosynthesis, glutamate => ornithine (module M00028, complete in this genome)
Step 1: L-Glutamate => N-Acetyl-L-glutamate. Acetyl-CoA + L-Glutamate <=> CoA + N-Acetyl-L-glutamate (R00259, EC 2.3.1.1). Catalysed by amino-acid N-acetyltransferase: KNAG0B05260 (KNAG_0B05260); glutamate N-acetyltransferase / amino-acid N-acetyltransferase: KNAG0M02580 (KNAG_0M02580).
Step 2: N-Acetyl-L-glutamate => N-Acetyl-L-glutamate 5-phosphate. ATP + N-Acetyl-L-glutamate <=> ADP + N-Acetyl-L-glutamate 5-phosphate (R02649, EC 2.7.2.8). Catalysed by N-acetyl-gamma-glutamyl-phosphate reductase / acetylglutamate kinase: KNAG0L01590 (KNAG_0L01590).
Step 3: N-Acetyl-L-glutamate 5-phosphate => N-Acetyl-L-glutamate 5-semialdehyde. N-Acetyl-L-glutamate 5-semialdehyde + Orthophosphate + NADP+ <=> N-Acetyl-L-glutamate 5-phosphate + NADPH + H+ (R03443, EC 1.2.1.38). Catalysed by N-acetyl-gamma-glutamyl-phosphate reductase / acetylglutamate kinase: KNAG0L01590.
Step 4: N-Acetyl-L-glutamate 5-semialdehyde => N-Acetylornithine. N-Acetylornithine + 2-Oxoglutarate <=> N-Acetyl-L-glutamate 5-semialdehyde + L-Glutamate (R02283, EC 2.6.1.11). Catalysed by acetylornithine aminotransferase: KNAG0A01200 (KNAG_0A01200).
Step 5: N-Acetylornithine <=> L-Ornithine. N-Acetylornithine + L-Glutamate <=> L-Ornithine + N-Acetyl-L-glutamate (R02282, EC 2.3.1.35). Catalysed by glutamate N-acetyltransferase / amino-acid N-acetyltransferase: KNAG0M02580.

Arginine biosynthesis, ornithine => arginine (module M00844, complete in this genome)
Step 1: Carbamoyl phosphate + L-Ornithine => L-Citrulline. Carbamoyl phosphate + L-Ornithine <=> Orthophosphate + L-Citrulline (R01398, EC 2.1.3.3). Catalysed by ornithine carbamoyltransferase: KNAG0B01850 (KNAG_0B01850).
Step 2: L-Citrulline + L-Aspartate => N-(L-Arginino)succinate. ATP + L-Citrulline + L-Aspartate <=> AMP + Diphosphate + N-(L-Arginino)succinate (R01954, EC 6.3.4.5). Catalysed by argininosuccinate synthase: KNAG0K01180 (KNAG_0K01180).
Step 3: N-(L-Arginino)succinate => L-Arginine + Fumarate. N-(L-Arginino)succinate <=> Fumarate + L-Arginine (R01086, EC 4.3.2.1). Catalysed by argininosuccinate lyase: KNAG0I01560 (KNAG_0I01560).

Ornithine-ammonia cycle (module M00978, partly present)
Step 1: Ammonia => L-Glutamine. ATP + L-Glutamate + Ammonia <=> ADP + Orthophosphate + L-Glutamine (R00253, EC 6.3.1.2). Catalysed by glutamine synthetase: KNAG0B02100 (KNAG_0B02100).
Step 2: L-Glutamine => Carbamoyl phosphate. 2 ATP + L-Glutamine + HCO3- + H2O <=> 2 ADP + Orthophosphate + L-Glutamate + Carbamoyl phosphate (R00575, EC 6.3.5.5). Catalysed by carbamoyl-phosphate synthase large subunit: KNAG0D01210 (KNAG_0D01210); carbamoyl-phosphate synthase small subunit: KNAG0G03120 (KNAG_0G03120); carbamoyl-phosphate synthase / aspartate carbamoyltransferase: KNAG0C02690 (KNAG_0C02690).
Step 3: Carbamoyl phosphate => L-Citrulline. Reaction R01398 (KNAG0B01850), as in step 1 of module M00844.
Step 4: L-Citrulline => N-(L-Arginino)succinate. Reaction R01954 (KNAG0K01180), as in step 2 of module M00844.
Step 5: N-(L-Arginino)succinate => L-Arginine. Reaction R01086 (KNAG0I01560), as in step 3 of module M00844.
Step 6: L-Arginine => CO2 + Ammonia. Reaction R13308. No gene is listed for this step.

Further reactions
  L-Arginine => L-Ornithine + Urea. L-Arginine + H2O <=> L-Ornithine + Urea (R00551, EC 3.5.3.1). Catalysed by arginase: KNAG0A01670 (KNAG_0A01670).
  L-Glutamate <=> Ammonia. L-Glutamate + NAD+ + H2O <=> 2-Oxoglutarate + Ammonia + NADH + H+ (R00243, EC 1.4.1.2). Catalysed by glutamate dehydrogenase: KNAG0L02290 (KNAG_0L02290).
  L-Glutamate <=> Ammonia. L-Glutamate + NADP+ + H2O <=> 2-Oxoglutarate + Ammonia + NADPH + H+ (R00248, EC 1.4.1.4). Catalysed by glutamate dehydrogenase (NADP+): KNAG0E04210 (KNAG_0E04210).
  L-Glutamine => Ammonia. L-Glutamine + H2O <=> L-Glutamate + Ammonia (R00256, EC 6.3.5.5). Catalysed by carbamoyl-phosphate synthase large subunit: KNAG0D01210; carbamoyl-phosphate synthase small subunit: KNAG0G03120; carbamoyl-phosphate synthase / aspartate carbamoyltransferase: KNAG0C02690.
  Urea <=> Urea-1-carboxylate. ATP + Urea + HCO3- <=> ADP + Orthophosphate + Urea-1-carboxylate (R00774, EC 6.3.4.6). Catalysed by urea carboxylase / allophanate hydrolase: KNAG0A03800 (KNAG_0A03800).
  Urea-1-carboxylate => CO2. Urea-1-carboxylate + H2O <=> 2 CO2 + 2 Ammonia (R00005, EC 3.5.1.54). Catalysed by urea carboxylase / allophanate hydrolase: KNAG0A03800.
  2-Oxoglutarate => L-Glutamate. L-Alanine + 2-Oxoglutarate <=> Pyruvate + L-Glutamate (R00258, EC 2.6.1.2). Catalysed by alanine transaminase: KNAG0G02040 (KNAG_0G02040), KNAG0M01210 (KNAG_0M01210).
  2-Oxoglutarate => L-Glutamate. L-Aspartate + 2-Oxoglutarate <=> Oxaloacetate + L-Glutamate (R00355, EC 2.6.1.1). Catalysed by aspartate aminotransferase, cytoplasmic: KNAG0A06090 (KNAG_0A06090); aspartate aminotransferase, mitochondrial: KNAG0A06470 (KNAG_0A06470).

Modules complete in this genome
  Ornithine biosynthesis, glutamate => ornithine (M00028)
  Arginine biosynthesis, ornithine => arginine (M00844)
